Organism: Nocardioides piscis. Proteins placed by automatic annotation (unreviewed entries).

Sub-pathway: S-adenosyl-L-methionine from L-methionine
Step 1 of 1: methionine adenosyltransferase (EC 2.5.1.6). Genes: metK (G7071_14085, A0A6G7YHV8)
  L-methionine + ATP + H2O = S-adenosyl-L-methionine + phosphate + diphosphate [RHEA:21080]

Pathway: S-adenosyl-L-methionine biosynthesis (amino-acid biosynthesis) in Nocardioides piscis.
